Organism: Enterococcus faecium DO. Proteins placed by automatic annotation (unreviewed entries).

Sub-pathway: D-glyceraldehyde 3-phosphate and glycerone phosphate from D-glucose
Step 2 of 4: glucose-6-phosphate isomerase (EC 5.3.1.9). Genes: pgi (HMPREF0351_11738, Q3XZ32)
  alpha-D-glucose 6-phosphate = beta-D-fructose 6-phosphate [RHEA:11816]
Step 3 of 4: 6-phosphofructokinase (EC 2.7.1.11). Genes: pfkA (HMPREF0351_11001, I3U0T7)
  beta-D-fructose 6-phosphate + ATP = beta-D-fructose 1,6-bisphosphate + ADP + H(+) [RHEA:16109]

Sub-pathway: D-glyceraldehyde 3-phosphate from glycerone phosphate
Step 1 of 1: triose-phosphate isomerase (EC 5.3.1.1). Genes: tpiA (HMPREF0351_12065, Q3XX07)
  D-glyceraldehyde 3-phosphate = dihydroxyacetone phosphate [RHEA:18585]

Sub-pathway: pyruvate from D-glyceraldehyde 3-phosphate
Step 2 of 5: phosphoglycerate kinase (EC 2.7.2.3). Genes: pgk (HMPREF0351_12066, I3U3V2)
  (2R)-3-phosphoglycerate + ATP = (2R)-3-phospho-glyceroyl phosphate + ADP [RHEA:14801]
Step 3 of 5: phosphoglycerate mutase (2,3-diphosphoglycerate-dependent) (EC 5.4.2.11); phosphoglycerate mutase (2,3-diphosphoglycerate-independent) (EC 5.4.2.12). Genes: gpmA3 (HMPREF0351_11575, I3U2G1)
  (2R)-2-phosphoglycerate = (2R)-3-phosphoglycerate [RHEA:15901]
Step 4 of 5: phosphopyruvate hydratase (EC 4.2.1.11). Genes: eno (HMPREF0351_12064, Q3XX08)
  (2R)-2-phosphoglycerate = phosphoenolpyruvate + H2O [RHEA:10164]
Step 5 of 5: pyruvate kinase (EC 2.7.1.40). Genes: pyk (HMPREF0351_11002, Q3XYQ1)
  pyruvate + ATP = phosphoenolpyruvate + ADP + H(+) [RHEA:18157]

Pathway: glycolysis (carbohydrate degradation) in Enterococcus faecium DO.
